One subsystem of EMBL GEMs Marinilactibacillus psychrotolerans DSM 19582, a genome-scale metabolic model of Marinilactibacillus psychrotolerans DSM 19582: 3 reactions and 2 genes.
The model file names no subsystems; reactions are grouped by the subsystem or pathway that their identifiers have in BiGG, VMH, KEGG or MetaCyc, so a group may be only a fragment of its pathway.

reaction | equation | compartment | EC | gene rule | PMID
L-2,3,4,5-tetrahydrodipicolinate N2-acetyltransferase | Acetyl-CoA + H2O + 2,3,4,5-Tetrahydrodipicolinate -> CoA + N-Acetyl-L-2-amino-6-oxopimelate | cytosol | 2.3.1.89 | MPS01_RS03035 [WP_091761195_1] | -
E N-acetyl-L,L-diaminopimelate aminotransferase | L-Glutamate + N-Acetyl-L-2-amino-6-oxopimelate <-> 2-Oxoglutarate + N6-Acetyl-LL-2,6-diaminoheptanedioate | cytosol | 2.6.1.- | MPS01_RS08820 [WP_091762784_1] | -
N-acetyl-L,L-diaminopimelate deacetylase | H2O + N6-Acetyl-LL-2,6-diaminoheptanedioate <-> LL-2,6-Diaminoheptanedioate + Acetate | cytosol | 3.5.1.47 | - | -

Genes: MPS01_RS08820, MPS01_RS03035

Subsystem: Lysine biosynthesis